Organism: Xenopus tropicalis

Inferred computationally, by protein orthology, from the curated human pathway; names of forms and residue numbers follow that pathway's proteins.

Steps in order:

Reaction 1: CDH1:CTNNB1 complex binds CTNNA1
Equation: 2 CTNNA1 [cytosol] + Man,Man9GlucNAc2,p-3S-CDH1:CTNNB1,JUP [plasma membrane] → Man,Man9GlucNAc2,p-3S-CDH1:CTNNB1,JUP:CTNNA1 [plasma membrane]
Where:
  Man,Man9GlucNAc2,p-3S-CDH1:CTNNB1,JUP = any of Man,Man9GlucNAc2,p-3S-CDH1:CTNNB1, Man,Man9GlucNAc2,p-3S-CDH1:JUP
  Man,Man9GlucNAc2,p-3S-CDH1:CTNNB1 = complex of CTNNB1, phospho-cdh3(155-882) {N4-(N-acetylamino)glucosyl-L-asparagine at 558, N4-(N-acetylamino)glucosyl-L-asparagine at 570, N4-(N-acetylamino)glucosyl-L-asparagine at 622, N4-(N-acetylamino)glucosyl-L-asparagine at 637, O-mannosyl-L-serine at 280, O-mannosyl-L-threonine at 285, O-mannosyl-L-threonine at 358, O-mannosyl-L-threonine at 470, O-mannosyl-L-threonine at 472, O-mannosyl-L-threonine at 509, O-mannosyl-L-threonine at 576, O-mannosyl-L-threonine at 578, O-mannosyl-L-threonine at 580, O-phospho-L-serine at 838, O-phospho-L-serine at 851, O-phospho-L-serine at 853}
  Man,Man9GlucNAc2,p-3S-CDH1:JUP = complex of JUP, phospho-cdh3(155-882) {N4-(N-acetylamino)glucosyl-L-asparagine at 558, N4-(N-acetylamino)glucosyl-L-asparagine at 570, N4-(N-acetylamino)glucosyl-L-asparagine at 622, N4-(N-acetylamino)glucosyl-L-asparagine at 637, O-mannosyl-L-serine at 280, O-mannosyl-L-threonine at 285, O-mannosyl-L-threonine at 358, O-mannosyl-L-threonine at 470, O-mannosyl-L-threonine at 472, O-mannosyl-L-threonine at 509, O-mannosyl-L-threonine at 576, O-mannosyl-L-threonine at 578, O-mannosyl-L-threonine at 580, O-phospho-L-serine at 838, O-phospho-L-serine at 851, O-phospho-L-serine at 853}
  Man,Man9GlucNAc2,p-3S-CDH1:CTNNB1,JUP:CTNNA1 = any of Man,Man9GlucNAc2,p-3S-CDH1:CTNNB1:CTNNA1, Man,Man9GlucNAc2,p-3S-CDH1:JUP:CTNNA1
  Man,Man9GlucNAc2,p-3S-CDH1:CTNNB1:CTNNA1 = complex of Man,Man9GlucNAc2,p-3S-CDH1:CTNNB1, CTNNA1
  Man,Man9GlucNAc2,p-3S-CDH1:JUP:CTNNA1 = complex of CTNNA1, Man,Man9GlucNAc2,p-3S-CDH1:JUP
References, PMID: 7706414, 2788574, 9264463, 9700170, 21937720, 11689440
Follows, from another pathway: CDH1 translocates to the plasma membrane
Next: step 2

Reaction 2: CDH1 associates with CTNND1
Equation: 2 CTNND1 + Man,Man9GlucNAc2,p-3S-CDH1:CTNNB1,JUP:CTNNA1 → Man,Man9GlucNAc2,p-3S-CDH1:CTNNB1,JUP:CTNNA1:CTNND1
Compartment: plasma membrane
Where:
  Man,Man9GlucNAc2,p-3S-CDH1:CTNNB1,JUP:CTNNA1:CTNND1 = any of Man,Man9GlucNAc2,p-3S-CDH1:JUP:CTNNA1:CTNND1, Man,Man9GlucNAc2,p-3S-CDH1:CTNNB1:CTNNA1:CTNND1
  Man,Man9GlucNAc2,p-3S-CDH1:JUP:CTNNA1:CTNND1 = complex of CTNND1, Man,Man9GlucNAc2,p-3S-CDH1:JUP:CTNNA1
  Man,Man9GlucNAc2,p-3S-CDH1:CTNNB1:CTNNA1:CTNND1 = complex of CTNND1, Man,Man9GlucNAc2,p-3S-CDH1:CTNNB1:CTNNA1
References, PMID: 17719574, 9700170, 21937720, 12923199, 7526156, 20371349
Next: step 3, step 1
Leads on, in another pathway, to: CDH1 is phosphorylated on tyrosine residues

Reaction 3: CDH1 forms cis-clusters
Equation: 5 Man,Man9GlucNAc2,p-3S-CDH1:CTNNB1,JUP:CTNNA1:CTNND1 → Homotypic CDH1 cis-cluster
Compartment: plasma membrane
Where:
  Homotypic CDH1 cis-cluster = complex of 5 Man,Man9GlucNAc2,p-3S-CDH1:CTNNB1,JUP:CTNNA1:CTNND1
References, PMID: 9700170, 38045551, 25600236
Next: step 4

Reaction 4: CDH1-associated CTNNA1 binds F-actin
Equation: Homotypic CDH1 cis-cluster [plasma membrane] + 5 F-actin (all) [cytosol] → Homotypic CDH1 cis-cluster:F-actin [plasma membrane]
Where:
  Homotypic CDH1 cis-cluster:F-actin = complex of Homotypic CDH1 cis-cluster, 5 F-actin (all)
References, PMID: 38045551, 25600236, 38969637, 9700171
Next: step 5

Reaction 5: CDH1 forms homotypic trans-dimers
Equation: 120 Ca2+ [extracellular region] + Homotypic CDH1 cis-cluster:F-actin:VCL [plasma membrane] + trans-homotypic CDH1 cluster:F-actin:VCL [plasma membrane] → Homotypic CDH1 trans-dimer cluster [plasma membrane]
Where:
  Homotypic CDH1 cis-cluster:F-actin:VCL = complex of Homotypic CDH1 cis-cluster:F-actin, 5 Ghost homologue of VCL
  trans-homotypic CDH1 cluster:F-actin:VCL = complex of 5 Man,Man9GlucNAc2,p-3S-CDH1:CTNNB1,JUP:CTNNA1:CTNND1, 5 F-actin (all), 5 Ghost homologue of VCL
  Homotypic CDH1 trans-dimer cluster = complex of 5 Homotypic CDH1 trans-dimer
  Homotypic CDH1 trans-dimer = complex of 24 Ca2+, 2 Man,Man9GlucNAc2,p-3S-CDH1:CTNNB1,JUP:CTNNA1:CTNND1:F-actin:VCL
  Man,Man9GlucNAc2,p-3S-CDH1:CTNNB1,JUP:CTNNA1:CTNND1:F-actin:VCL = complex of Man,Man9GlucNAc2,p-3S-CDH1:CTNNB1,JUP:CTNNA1:CTNND1, F-actin (all), Ghost homologue of VCL
References, PMID: 9700170, 38045551, 25600236, 8598933, 9201910

Genes (sub-pathways included) (41): banp, cdh3, ctnna1, ctnnb1, ctnnd1, dnm2, eps15, fyn, jup, mdm2, mtbp, psma1, psma2, psma3, psma4, psma5, psma6, psma7, psmb1, psmb2, psmc1, psmc2, psmc3, psmc4, psmc5, psmc6, psmd1, psmd11, psmd12, psmd13, psmd14, psmd2, psmd3, psmd6, psmd7, psmd8, rack1, rps27a, src, uba52, ubc

These steps make up the pathway: Regulation of CDH1 Function
Reactome R-XTR-9764561

Part of: Regulation of CDH1 Expression and Function
Contains the pathways:
- Degradation of CDH1

References, PMID: 9700170, 21937720